Trehalose biosynthesis in Novosphingobium silvae

Class: Glycan biosynthesis. Proteins placed by automatic annotation (unreviewed entries).

Member: alpha,alpha-trehalose-phosphate synthase (UDP-forming) (EC 2.4.1.15). Genes: otsA (GR702_18675, A0A7X4K971)
  D-glucose 6-phosphate + UDP-alpha-D-glucose = alpha,alpha-trehalose 6-phosphate + UDP + H(+) [RHEA:18889]
Member: trehalose-phosphatase (EC 3.1.3.12). Genes: otsB (GR702_18665, A0A7X4GK79)
  alpha,alpha-trehalose 6-phosphate + H2O = alpha,alpha-trehalose + phosphate [RHEA:23420]
Other members. Genes: treZ (GR702_16640, A0A7X4K9H8)
